Type III secretion system in Niallia circulans FDAARGOS 783

Genome GCF_013267435.1 (Bacilli); 6 of 37 orthologous groups present.

- FlgN, Flagellar biosynthesis/type III secretory pathway chaperone FlgN (COG3418): FOC77_RS21305 (WP_061800956.1, 161 aa)
- MltE, Lytic murein transglycosylase or regulatory protein (may contain LysM/invasin domain), includes type III secretion system proteins IagB/IpgF/YsaH (COG0741): FOC77_RS07760 (WP_047942438.1, 208 aa)
- SctL, Flagellar biosynthesis/Type III secretion system stator protein FliH/YscL/OrgB/HrpE, SctL family (COG1317): FOC77_RS10695 (WP_047940002.1, 254 aa)
- SctN, Flagellar biosynthesis/Type III secretion system ATPase FliI/YscN/InvC/EscN, SctN family (COG1157): FOC77_RS10700 (WP_061796694.1, 438 aa)
- SctQ, Flagellar biosynthesis/Type III secretion system protein FliN/YscQ/SpaO/HrcQ, SctQ family (COG1886): FOC77_RS10750 (WP_047940012.1, 403 aa)
- YlqH, Type III secretion system substrate exporter, FlhB-like (COG2257): FOC77_RS10625 (WP_061796708.1, 100 aa), FOC77_RS21330 (WP_047944767.1, 98 aa)
Not found in this genome: LcrH (COG6021), LcrQ (COG6030), SctA (COG6009), SctB (COG6010), SctD (COG6011), SctE (COG5613), SctF (COG6012), SctG (COG3126), SctI (COG6013), SctJ (COG4669), SctK (COG6014), SctO (COG6015), SctP (COG6016), SctR (COG4790), SctS (COG4794), SctT (COG4791), SctU (COG4792), SctV (COG4789), SctW (COG6017), SycN (COG6023), TyeA (COG6024), YopE (COG6025), YopH (COG5599), YopM (COG4886), YopP (COG6026), YopR (COG6028), YopT (COG6029), YscB (COG6020), YscE (COG6019), YscG (COG6018), YscX (COG6022)
